Tyrosine metabolism in unclassified Faecalibacterium (metagenomic species pangenome msp_1255)
Subsystem of Gut microbiome atlas model msp_1255, a genome-scale metabolic model of unclassified Faecalibacterium (metagenomic species pangenome msp_1255). It holds 8 reactions.
The model file names no subsystems; reactions are grouped by the subsystem or pathway that their identifiers have in BiGG, VMH, KEGG or MetaCyc, so a group may be only a fragment of its pathway.

1. 3-Fumarylpyruvate acylhydrolase (rxn00801), EC 3.7.1.5
   H2O + 3-Fumarylpyruvate -> Pyruvate + H+ + Fumarate  (cytosol)

2. Tyramine:oxygen oxidoreductase(deaminating)(flavin-containing) (rxn01715), EC 1.4.3.4, 1.4.3.6, 1.4.99.4, 1.4.3.21
   H2O + O2 + Tyramine -> NH3 + H2O2 + 4-Hydroxyphenylacetaldehyde  (cytosol)

3. 4-[(1R)-2-Amino-1-hydroxyethyl]-1,2-benzenediol:oxygen (rxn01836), EC 1.4.3.4
   H2O + O2 + Arterenol -> NH3 + H2O2 + 3,4-Dihydroxymandelaldehyde  (cytosol)

4. 4-[(1R)-1-Hydroxy-2-(methylamino)ethyl]-1,2-benzenediol:oxygen (rxn02087), EC 1.4.3.4
   H2O + O2 + L-Adrenaline -> H2O2 + Methanamine + 3,4-Dihydroxymandelaldehyde  (cytosol)

5. 4-(2-Aminoethyl)-1,2-benzenediol:oxygen (rxn02993), EC 1.4.3.4, 1.4.3.6, 1.4.99.4, 1.4.3.21
   H2O + O2 + Dopamine -> NH3 + H2O2 + Protocatechuatealdehyde  (cytosol)

6. 3-Methoxytyramine:oxygen oxidoreductase (deaminating) (rxn03342), EC 1.4.3.4
   H2O + O2 + 3-Methoxytyramine -> NH3 + H2O2 + 3-Methoxy-4-hydroxyphenylacetaldehyde  (cytosol)

7. L-Normetanephrine:oxygen oxidoreductase (deaminating) (rxn03345), EC 1.4.3.4
   H2O + O2 + L-Normetanephrine -> NH3 + H2O2 + 3-Methoxy-4-hydroxyphenylglycolaldehyde  (cytosol)

8. L-Metanephrine:oxygen oxidoreductase (deaminating) (rxn03346), EC 1.4.3.4
   H2O + O2 + L-Metanephrine -> H2O2 + Methanamine + 3-Methoxy-4-hydroxyphenylglycolaldehyde  (cytosol)